L-tryptophan biosynthesis in Neisseria sicca ATCC 29256

Class: Amino-acid biosynthesis. Proteins placed by automatic annotation (unreviewed entries).

Sub-pathway: L-tryptophan from chorismate
Step 1 of 5: anthranilate synthase (EC 4.1.3.27). Genes: trpE (NEISICOT_02147, C6M6J5)
  chorismate + L-glutamine = anthranilate + pyruvate + L-glutamate + H(+) [RHEA:21732]
Step 2 of 5: anthranilate phosphoribosyltransferase (EC 2.4.2.18). Genes: trpD (NEISICOT_01798, C6M5J9)
  N-(5-phospho-beta-D-ribosyl)anthranilate + diphosphate = 5-phospho-alpha-D-ribose 1-diphosphate + anthranilate [RHEA:11768]
Step 3 of 5: phosphoribosylanthranilate isomerase (EC 5.3.1.24). Genes: trpF (NEISICOT_02041, C6M690)
  N-(5-phospho-beta-D-ribosyl)anthranilate = 1-(2-carboxyphenylamino)-1-deoxy-D-ribulose 5-phosphate [RHEA:21540]
Step 4 of 5: indole-3-glycerol-phosphate synthase (EC 4.1.1.48). Genes: trpC (NEISICOT_03121, C6M996)
  1-(2-carboxyphenylamino)-1-deoxy-D-ribulose 5-phosphate + H(+) = (1S,2R)-1-C-(indol-3-yl)glycerol 3-phosphate + CO2 + H2O [RHEA:23476]
Step 5 of 5: tryptophan synthase (EC 4.2.1.20). Genes: trpB (NEISICOT_00537, C6M200), trpA (NEISICOT_03030, C6M905)
  (1S,2R)-1-C-(indol-3-yl)glycerol 3-phosphate + L-serine = D-glyceraldehyde 3-phosphate + L-tryptophan + H2O [RHEA:10532]
